Cofactor and Prosthetic Group Biosynthesis in Vibrio natriegens NBRC 15636 = ATCC 14048 = DSM 759
Subsystem of Vibrio-natriegens-ATCC_14048-M9 (27410/27410-group-assigment-12), a genome-scale metabolic model of Vibrio natriegens NBRC 15636 = ATCC 14048 = DSM 759. It holds 170 reactions and 175 genes.
The model file names no subsystems; reactions are grouped by the subsystem or pathway that their identifiers have in BiGG, VMH, KEGG or MetaCyc, so a group may be only a fragment of its pathway.

reaction | equation | compartment | EC | gene rule | PMID
4-amino-4-deoxychorismate synthase | Chorismate + L-Glutamine -> 4-amino-4-deoxychorismate + L-Glutamate | cytosol | 2.6.1.85 | WP_014233193.1 or WP_020335521.1 or (WP_014233193.1 and WP_020335521.1) | -
4-aminobenzoate synthase | 4-amino-4-deoxychorismate -> 4-Aminobenzoate + H+ + Pyruvate | cytosol | 4.1.3.38 | WP_020335636.1 or WP_024372812.1 | -
Dihydropteroate synthase | 4-Aminobenzoate + 6-hydroxymethyl-dihydropterin pyrophosphate -> Dihydropteroate + Diphosphate | cytosol | 2.5.1.15 | WP_020333908.1 | -
Dihydrofolate synthase | ATP + Dihydropteroate + L-Glutamate -> ADP + 7,8-Dihydrofolate + H+ + Phosphate | cytosol | 6.3.2.17 | WP_020334565.1 | -
Dihydrofolate reductase | 7,8-Dihydrofolate + H+ + NADPH <-> NADP+ + 5,6,7,8-Tetrahydrofolate | cytosol | 1.5.1.3 | WP_014230714.1 | -
1-deoxy-D-xylulose 5-phosphate synthase | Glyceraldehyde 3-phosphate + H+ + Pyruvate -> CO2 + 1-deoxy-D-xylulose 5-phosphate | cytosol | 2.2.1.7 | WP_014231016.1 | -
1-deoxy-D-xylulose reductoisomerase | 1-deoxy-D-xylulose 5-phosphate + H+ + NADPH -> 2-C-methyl-D-erythritol 4-phosphate + NADP+ | cytosol | 1.1.1.267 | WP_020335145.1 | -
2-C-methyl-D-erythritol 4-phosphate cytidylyltransferase | 2-C-methyl-D-erythritol 4-phosphate + CTP + H+ -> 4-(cytidine 5'-diphospho)-2-C-methyl-D-erythritol + Diphosphate | cytosol | 2.7.7.60 | WP_020333970.1 | -
4-(cytidine 5'-diphospho)-2-C-methyl-D-erythritol kinase | 4-(cytidine 5'-diphospho)-2-C-methyl-D-erythritol + ATP -> 2-phospho-4-(cytidine 5'-diphospho)-2-C-methyl-D-erythritol + ADP + H+ | cytosol | 2.7.1.148 | WP_020333321.1 | -
2-C-methyl-D-erythritol 2,4-cyclodiphosphate synthase | 2-phospho-4-(cytidine 5'-diphospho)-2-C-methyl-D-erythritol -> 2-C-methyl-D-erythritol 2,4-cyclodiphosphate + CMP | cytosol | 4.6.1.12 | WP_014232982.1 | -
2C-methyl-D-erythritol 2,4 cyclodiphosphate dehydratase | 2-C-methyl-D-erythritol 2,4-cyclodiphosphate + NADH -> 1-hydroxy-2-methyl-2-(E)-butenyl 4-diphosphate + H2O + NAD+ | cytosol | - | WP_014230940.1 or WP_014233608.1 | -
1-hydroxy-2-methyl-2-(E)-butenyl 4-diphosphate reductase (dmpp) | H+ + 1-hydroxy-2-methyl-2-(E)-butenyl 4-diphosphate + NADH -> Dimethylallyl diphosphate + H2O + NAD+ | cytosol | 1.17.1.2 | WP_014232467.1 or WP_020335931.1 | -
Dimethylallyltranstransferase | Dimethylallyl diphosphate + Isopentenyl diphosphate -> Geranyl diphosphate + Diphosphate | cytosol | 2.5.1.1 | WP_014231017.1 | -
Geranyltranstransferase | Geranyl diphosphate + Isopentenyl diphosphate -> Farnesyl diphosphate + Diphosphate | cytosol | 2.5.1.10 | WP_014231017.1 | -
Heme O synthase | Farnesyl diphosphate + H2O + Protoheme -> Heme O + Diphosphate | cytosol | 2.5.1.- | WP_014234638.1 or WP_020336008.1 | -
Octaprenyl pyrophosphate synthase | Farnesyl diphosphate + 5 Isopentenyl diphosphate -> All-trans-Octaprenyl diphosphate + 5 Diphosphate | cytosol | 2.5.1.90 | WP_014230710.1 | -
1,4-dihydroxy-2-naphthoate octaprenyltransferase | 1,4-Dihydroxy-2-naphthoate + All-trans-Octaprenyl diphosphate -> 2-Demethylmenaquinone 8 + CO2 + H+ + Diphosphate | cytosol | - | WP_020335798.1 | -
S-adenosylmethione:2-demethylmenaquinone methyltransferase | 2-Demethylmenaquinone 8 + S-Adenosyl-L-methionine -> S-Adenosyl-L-homocysteine + H+ + Menaquinone 8 | cytosol | - | WP_014230498.1 or WP_014230655.1 or WP_014235069.1 | -
L-aspartate oxidase | L-Aspartate + Menaquinone 8 -> H+ + Iminoaspartate + Menaquinol 8 | cytosol | - | WP_014233002.1 | -
Quinolinate synthase | Dihydroxyacetone phosphate + Iminoaspartate -> 2 H2O + Phosphate + Quinolinate | cytosol | 2.5.1.72 | WP_020332896.1 | -
Nicotinate-nucleotide diphosphorylase (carboxylating) | 2 H+ + 5-Phospho-alpha-D-ribose 1-diphosphate + Quinolinate -> CO2 + Nicotinate D-ribonucleotide + Diphosphate | cytosol | 2.4.2.19 | WP_020333946.1 | -
1,4-dihydroxy-2-naphthoate octaprenyltransferase | 1,4-Dihydroxy-2-naphthoate + H+ + All-trans-Octaprenyl diphosphate -> 2-Demethylmenaquinol 8 + CO2 + Diphosphate | cytosol | 2.5.1.74 | WP_014230700.1 or WP_020335798.1 | -
S-adenosylmethione:2-demthylmenaquinole methyltransferase (menaquinone 8) | 2-Demethylmenaquinol 8 + S-Adenosyl-L-methionine -> S-Adenosyl-L-homocysteine + H+ + Menaquinol 8 | cytosol | 2.1.1.163 | WP_014230498.1 | -
Hydroxybenzoate octaprenyltransferase | 4-Hydroxybenzoate + All-trans-Octaprenyl diphosphate -> 3-Octaprenyl-4-hydroxybenzoate + Diphosphate | cytosol | 2.5.1.39 | WP_020334037.1 | -
Octaprenyl-hydroxybenzoate decarboxylase | 3-Octaprenyl-4-hydroxybenzoate + H+ -> 2-Octaprenylphenol + CO2 | cytosol | 4.1.1.98 | WP_020333380.1 | -
2-Octaprenylphenol hydroxylase | 2-Octaprenylphenol + 0.5 O2 -> 2-Octaprenyl-6-hydroxyphenol | cytosol | - | WP_020336278.1 | -
Undecaprenyl diphosphate synthase | Farnesyl diphosphate + 8 Isopentenyl diphosphate -> 8 Diphosphate + Undecaprenyl diphosphate | cytosol | 2.5.1, 2.5.1.31, 2.5.1. | WP_014232761.1 | -
Isopentenyl-diphosphate D-isomerase | Isopentenyl diphosphate <-> Dimethylallyl diphosphate | cytosol | 5.3.3.2 | WP_020334385.1 | -
1-hydroxy-2-methyl-2-(E)-butenyl 4-diphosphate reductase (ipdp) | H+ + 1-hydroxy-2-methyl-2-(E)-butenyl 4-diphosphate + NADH -> H2O + Isopentenyl diphosphate + NAD+ | cytosol | 1.17.1.2 | WP_014232467.1 or WP_020335931.1 | -
2C-methyl-D-erythritol 2,4 cyclodiphosphate dehydratase | 2-C-methyl-D-erythritol 2,4-cyclodiphosphate + 2 Flavodoxin reduced + H+ -> 2 Flavodoxin semi oxidized + 1-hydroxy-2-methyl-2-(E)-butenyl 4-diphosphate + H2O | cytosol | - | (WP_014230845.1 and WP_014230940.1) or (WP_014230940.1 and WP_014231139.1) | -
Pyridoxine 5'-phosphate synthase | 1-deoxy-D-xylulose 5-phosphate + NAD+ + O-Phospho-4-hydroxy-L-threonine -> CO2 + H+ + 2 H2O + NADH + Pyridoxine 5'-phosphate + Phosphate | cytosol | - | WP_020335840.1 or (WP_020333976.1 and WP_020335840.1) | -
Pyridoxine 5'-phosphate oxidase | O2 + Pyridoxine 5'-phosphate -> Hydrogen peroxide + Pyridoxal 5'-phosphate | cytosol | 1.4.3.5 | WP_014235106.1 or WP_020334188.1 | -
D-alanine transaminase | D-Alanine + Pyridoxal 5'-phosphate -> Pyridoxamine 5'-phosphate + Pyruvate | cytosol | - | WP_020333718.1 or WP_020334819.1 or (WP_020333718.1 and WP_020334819.1) | -
Pyridoxamine 5'-phosphate oxidase | H2O + O2 + Pyridoxamine 5'-phosphate -> Hydrogen peroxide + Ammonium + Pyridoxal 5'-phosphate | cytosol | 1.4.3.5 | WP_014235106.1 or WP_020334188.1 | -
Alanine transaminase | L-Alanine + Pyridoxal 5'-phosphate -> Pyridoxamine 5'-phosphate + Pyruvate | cytosol | - | WP_020333718.1 or WP_020334819.1 or (WP_020333718.1 and WP_020334819.1) | -
Pyridoxal 5-phosphate phosphatase | H2O + Pyridoxal 5'-phosphate -> Phosphate + Pyridoxal | cytosol | 3.1.3.74 | WP_014231921.1 or WP_020333481.1 or WP_020334055.1 | -
Pyridoxal kinase | ATP + Pyridoxal -> ADP + H+ + Pyridoxal 5'-phosphate | cytosol | 2.7.1.35 | WP_020333481.1 | -
Pyridoxine 5-phosphate phosphatase | H2O + Pyridoxine 5'-phosphate -> Phosphate + Pyridoxine | cytosol | 3.1.3.74 | WP_020333481.1 | -
Pyridoxine kinase | ATP + Pyridoxine -> ADP + H+ + Pyridoxine 5'-phosphate | cytosol | 2.7.1.35 | WP_020333481.1 | -
Thiazole phosphate synthesis | ATP + L-Cysteine + 1-deoxy-D-xylulose 5-phosphate + L-Tyrosine -> 4-Methyl-5-(2-phosphoethyl)-thiazole + L-Alanine + AMP + CO2 + H+ + H2O + Diphosphate + 4-Hydroxy-benzyl alcohol | cytosol | - | WP_014232810.1 or WP_020333701.1 or (WP_014231378.1 and WP_014232522.1) or (WP_014230929.1 and WP_014231021.1 and WP_020333402.1 and WP_024372573.1) or (WP_014230929.1 and WP_020333402.1 and WP_024372572.1 and WP_024372573.1) or (WP_014230929.1 and WP_014231021.1 and WP_020333402.1 and WP_024372572.1 and WP_024372573.1) or (WP_014230929.1 and WP_020333402.1 and WP_020333404.1 and WP_024372572.1 and WP_024372573.1) or (WP_014231021.1 and WP_014232806.1 and WP_020333402.1 and WP_024372572.1 and WP_024372573.1) or (WP_014230929.1 and WP_014231021.1 and WP_020333402.1 and WP_020333404.1 and WP_024372572.1 and WP_024372573.1) | -
Thiamine-phosphate diphosphorylase | 2-Methyl-4-amino-5-hydroxymethylpyrimidine diphosphate + 4-Methyl-5-(2-phosphoethyl)-thiazole + H+ -> Diphosphate + Thiamin monophosphate | cytosol | 2.5.1.3 | WP_020333406.1 or WP_020335109.1 or WP_020335114.1 | -
Thiamine-phosphate kinase | ATP + Thiamin monophosphate -> ADP + Thiamine diphosphate | cytosol | 2.7.4.16 | WP_014231021.1 or WP_020333701.1 | -
2-oxoglutarate decarboxylase | 2-Oxoglutarate + H+ + Thiamine diphosphate -> CO2 + Succinate semialdehyde-thiamin diphosphate anion | cytosol | 4.1.1.71 | WP_020336152.1 | -
2-succinyl-6-hydroxy-2,4-cyclohexadiene 1-carboxylate synthase | Isochorismate + Succinate semialdehyde-thiamin diphosphate anion -> 2-Succinyl-6-hydroxy-2,4-cyclohexadiene-1-carboxylate + Pyruvate + Thiamine diphosphate | cytosol | - | WP_020336152.1 | -
O-succinylbenzoate-CoA synthase | 2-Succinyl-6-hydroxy-2,4-cyclohexadiene-1-carboxylate -> H2O + O-Succinylbenzoate | cytosol | 4.2.1.113 | WP_020336155.1 | -
O-succinylbenzoate-CoA ligase | ATP + CoA + O-Succinylbenzoate -> AMP + Diphosphate + O-Succinylbenzoyl-CoA | cytosol | 6.2.1.26 | WP_020336156.1 | -
1,4-dihydroxy-2-napthoyl-CoA synthase | H+ + O-Succinylbenzoyl-CoA -> 1,4-dihydroxy-2-napthoyl-CoA + H2O | cytosol | - | WP_020336154.1 | -
1,4-dihydroxy-2-napthoyl-CoA thioesterase | 1,4-dihydroxy-2-napthoyl-CoA + H2O -> CoA + 1,4-Dihydroxy-2-naphthoate + H+ | cytosol | - | WP_014231359.1 | -
Naphthoate synthase | O-Succinylbenzoyl-CoA -> CoA + 1,4-Dihydroxy-2-naphthoate | cytosol | 4.1.3.36 | WP_014233705.1 or WP_020336154.1 | -
Thiazole phosphate synthesis | ATP + Dehydroglycine + 1-deoxy-D-xylulose 5-phosphate + H+ + IscS with bound sulfur + NADPH -> 4-Methyl-5-(2-phosphoethyl)-thiazole + AMP + CO2 + 2 H2O + IscS sulfur acceptor protein + NADP+ + Diphosphate | cytosol | - | WP_020333816.1 or (WP_014230929.1 and WP_014231021.1 and WP_020333402.1) or (WP_014230929.1 and WP_020333402.1 and WP_024372572.1) or (WP_014230929.1 and WP_014231021.1 and WP_020333402.1 and WP_024372572.1) or (WP_014230929.1 and WP_020333402.1 and WP_020333404.1 and WP_024372572.1) or (WP_014230929.1 and WP_014231021.1 and WP_020333402.1 and WP_020333404.1 and WP_024372572.1) | -
ISC Cysteine desulfuration | L-Cysteine + IscS sulfur acceptor protein -> L-Alanine + IscS with bound sulfur | cytosol | - | WP_014230929.1 or WP_020333816.1 | -
ISC [2Fe-2S] regeneration | [2Fe-1S] desulfurated iron-sulfur cluster + IscS with bound sulfur + IscU scaffold protein -> 4 H+ + IscS sulfur acceptor protein + IscU with bound [2Fe-2S] cluster | cytosol | - | WP_020333815.1 or (WP_014230929.1 and WP_014230930.1) or (WP_020333815.1 and WP_020333816.1) | -
ISC [2Fe-2S] Synthesis II | FADH2 + 2 Fe2+ + 2 IscS with bound sulfur + IscU with bound [2Fe-2S] cluster -> FAD + 6 H+ + 2 IscS sulfur acceptor protein + IscU with two bound [2Fe-2S] clusters | cytosol | - | WP_020333815.1 or (WP_020333815.1 and WP_020333816.1) or (WP_014230929.1 and WP_014230930.1 and WP_014233338.1) | -
ISC [4Fe-4S] Reduction | FADH2 + 2 H+ + IscU with two bound [2Fe-2S] clusters -> FAD + IscU with bound [4Fe-4S] cluster | cytosol | - | WP_014230930.1 or WP_020333815.1 or (WP_020333815.1 and WP_020333816.1) | -
ISC [4Fe-4S] Transfer | 4 H+ + IscU with bound [4Fe-4S] cluster -> [4Fe-4S] iron-sulfur cluster + IscU scaffold protein | cytosol | - | WP_020333815.1 or (WP_014230930.1 and WP_014230931.1) or (WP_020333815.1 and WP_020333816.1) | -
Lipoate synthase | [4Fe-4S] iron-sulfur cluster + 2 S-Adenosyl-L-methionine + H+ + NAD+ + Octanoate (protein bound) -> [2Fe-2S] iron-sulfur cluster + 2 5'-Deoxyadenosine + 2 Fe2+ + Lipoate (protein bound) + 2 L-Methionine + NADH | cytosol | - | WP_014231042.1 | -
Biotin synthase | [2Fe-2S] iron-sulfur cluster + S-Adenosyl-L-methionine + Dethiobiotin -> [2Fe-1S] desulfurated iron-sulfur cluster + Biotin + 5'-Deoxyadenosine + H+ + L-Methionine | cytosol | - | WP_014231463.1 | -
SUF [2Fe-2S] regeneration | [2Fe-1S] desulfurated iron-sulfur cluster + ATP + H2O + SufBCD scaffold complex + SufSE with bound sulfur -> ADP + 5 H+ + Phosphate + SufBCD with bound [2Fe-2S] cluster + SufSE sulfur acceptor complex | cytosol | - | WP_020334306.1 or (WP_020334304.1 and WP_020334306.1) | -
SUF [2Fe-2S] Transfer | 4 H+ + SufBCD with bound [2Fe-2S] cluster -> [2Fe-2S] iron-sulfur cluster + SufBCD scaffold complex | cytosol | - | - | -
SUF Cysteine desulfuration | L-Cysteine + SufSE sulfur acceptor complex -> L-Alanine + SufSE with bound sulfur | cytosol | - | WP_020334306.1 or (WP_020334304.1 and WP_020334306.1) | -
Biotin synthase | Dethiobiotin + 2 Sulfur <-> Biotin + Hydrogen sulfide | cytosol | 2.8.1.6 | - | -
5'-deoxyadenosine nuclosidase | 5'-Deoxyadenosine + H2O -> 5'-deoxyribose + Adenine | cytosol | - | WP_014230819.1 | -
Ferrochelatase | Fe2+ + Protoporphyrin -> 2 H+ + Protoheme | cytosol | 4.99.1.1 | WP_020333364.1 | -
Sirohydrochlorin ferrochelatase | Fe2+ + Sirohydrochlorin -> 3 H+ + Siroheme | cytosol | 4.99.1.4 | WP_020334837.1 or WP_020335811.1 | -
ISC [2Fe-2S] Transfer | 4 H+ + IscU with bound [2Fe-2S] cluster -> [2Fe-2S] iron-sulfur cluster + IscU scaffold protein | cytosol | - | WP_020333815.1 or (WP_014230930.1 and WP_014230931.1) or (WP_020333815.1 and WP_020333816.1) | -
MoaD sulfuration (nadh, assumed) | IscS with bound sulfur + MoaD Protein with bound AMP + NADH -> AMP + IscS sulfur acceptor protein + MoaD Protein with thiocarboxylate + NAD+ | cytosol | - | WP_020333816.1 or (WP_014230929.1 and WP_020335669.1) | -
Molybdopterin synthase | Cyclic pyranopterin monophosphate + Cu2+ + 2 MoaD Protein with thiocarboxylate -> 5 H+ + 2 MoaD Protein with carboxylate + Molybdopterin | cytosol | - | WP_020335667.1 and WP_020335669.1 | -
Molybdopterin synthase sulfurylase | ATP + H+ + MoaD Protein with carboxylate -> MoaD Protein with bound AMP + Diphosphate | cytosol | - | WP_014232810.1 or WP_020334182.1 | -
Molybdopterin adenylyltransferase | ATP + H+ + Molybdopterin -> Adenylated molybdopterin + Diphosphate | cytosol | 2.7.7.75 | WP_014232531.1 | -
Bis-molybdenum cofactor synthase | Molybdenum cofactor + Adenylated molybdopterin -> AMP + Bis-molybdenum cofactor + Cu2+ | cytosol | - | WP_020334183.1 | -
Bis-molybdopterin guanine dinucleotide synthase (single GDP) | Bis-molybdenum cofactor + GTP + H+ -> Bis-molybdopterin mono-guanine dinucleotide + Diphosphate | cytosol | - | WP_020333260.1 or WP_020333264.1 | -
Bis-molybdopterin guanine dinucleotide synthase | Bis-molybdopterin mono-guanine dinucleotide + GTP + H+ -> Bis-molybdopterin guanine dinucleotide + Diphosphate | cytosol | - | WP_020333260.1 or WP_020333264.1 | -
Molybdenum cofactor synthase | 2 H+ + Molybdate + Adenylated molybdopterin -> AMP + Cu2+ + H2O + Molybdenum cofactor | cytosol | - | WP_020334183.1 | -
Gamma-glutamylcysteine synthetase | ATP + L-Cysteine + L-Glutamate -> ADP + Gamma-L-Glutamyl-L-cysteine + H+ + Phosphate | cytosol | 6.3.2.2 | WP_020333954.1 | -
Glutathione synthetase | ATP + Gamma-L-Glutamyl-L-cysteine + Glycine -> ADP + Reduced glutathione + H+ + Phosphate | cytosol | 6.3.2.3 | WP_020333997.1 | -
Formaldehyde glutathione ligase (spontaneous) | Formaldehyde + Reduced glutathione <-> Hydroxymethylglutathione | cytosol | 4.4.1.22 | none (spontaneous) | -
Formaldehyde dehydrogenase | Hydroxymethylglutathione + NAD+ <-> S-Formylglutathione + H+ + NADH | cytosol | 1.1.1, 1.1.1.284 | WP_020335086.1 or WP_020336063.1 | -
S-Formylglutathione hydralase | S-Formylglutathione + H2O -> Formate + Reduced glutathione + H+ | cytosol | 3.1.2.12 | WP_020335085.1 | -
Glutathione oxidoreductase | Oxidized glutathione + H+ + NADPH <-> 2 Reduced glutathione + NADP+ | cytosol | 1.8.1.7 | WP_020336250.1 | -
Glutamyl-tRNA synthetase | ATP + L-Glutamate + TRNA (Glu) -> AMP + L-Glutamyl-tRNA(Glu) + Diphosphate | cytosol | 6.1.1.24 | WP_020333333.1 or WP_020333935.1 | -
Glutamyl-tRNA reductase | L-Glutamyl-tRNA(Glu) + H+ + NADPH -> L-Glutamate 1-semialdehyde + NADP+ + TRNA (Glu) | cytosol | 1.2.1.70 | WP_020333322.1 | -
Glutamate-1-semialdehyde aminotransferase | L-Glutamate 1-semialdehyde <-> 5-Amino-4-oxopentanoate | cytosol | 5.4.3.8 | WP_014232904.1 | -
Porphobilinogen synthase | 2 5-Amino-4-oxopentanoate -> H+ + 2 H2O + Porphobilinogen | cytosol | 4.2.1.24 | WP_031779279.1 | -
Hydroxymethylbilane synthase | H2O + 4 Porphobilinogen -> Hydroxymethylbilane + 4 Ammonium | cytosol | 4.3.1.8 | WP_020334065.1 | -
Uroporphyrinogen-III synthase | Hydroxymethylbilane -> H2O + Uroporphyrinogen III | cytosol | 4.2.1.75 | WP_014233341.1 | -
Uroporphyrinogen methyltransferase | 2 S-Adenosyl-L-methionine + Uroporphyrinogen III -> 2 S-Adenosyl-L-homocysteine + Dihydrosirohydrochlorin + H+ | cytosol | 2.1.1.107 | WP_014233342.1 or WP_020334837.1 or WP_020335811.1 | -
Sirohydrochlorin dehydrogenase (NAD) | Dihydrosirohydrochlorin + NAD+ -> H+ + NADH + Sirohydrochlorin | cytosol | 1.3.1.76 | WP_020334837.1 or WP_020335811.1 | -
Uroporphyrinogen decarboxylase (uroporphyrinogen III) | 4 H+ + Uroporphyrinogen III -> 4 CO2 + Coproporphyrinogen III | cytosol | 4.1.1.37 | WP_020334704.1 | -
Coproporphyrinogen oxidase (O2 required) | Coproporphyrinogen III + 2 H+ + O2 -> 2 CO2 + 2 H2O + Protoporphyrinogen IX | cytosol | 1.3.3.3 | WP_020333539.1 | -
Protoporphyrinogen oxidase (aerobic) | 1.5 O2 + Protoporphyrinogen IX -> 3 H2O + Protoporphyrin | cytosol | 1.3.3.4 | WP_020333323.1 or WP_020333588.1 | -
Protoporphyrinogen oxidase (anaerobic) | 3 Fumarate + Protoporphyrinogen IX -> Protoporphyrin + 3 Succinate | cytosol | 1.3.3.4 | WP_020333588.1 | -
Oxygen Independent coproporphyrinogen-III oxidase | 2 S-Adenosyl-L-methionine + Coproporphyrinogen III -> 2 CO2 + 2 5'-Deoxyadenosine + 2 L-Methionine + Protoporphyrinogen IX | cytosol | 1.3.99.22 | WP_020336290.1 or WP_024372823.1 | -
O-Phospho-4-hydroxy-L-threonine:2-oxoglutarate aminotransferase | L-Glutamate + 2-Oxo-3-hydroxy-4-phosphobutanoate <-> 2-Oxoglutarate + O-Phospho-4-hydroxy-L-threonine | cytosol | 2.6.1.52 | WP_031779177.1 | -
2-succinyl-5-enolpyruvyl-6-hydroxy-3-cyclohexene-1-carboxylate synthase | 2-Oxoglutarate + H+ + Isochorismate -> 2-succinyl-5-enolpyruvyl-6-hydroxy-3-cyclohexene-1-carboxylate + CO2 | cytosol | 2.2.1.9 | WP_020336152.1 | -
2-succinyl-6-hydroxy-2,4-cyclohexadiene 1-carboxylate synthase | 2-succinyl-5-enolpyruvyl-6-hydroxy-3-cyclohexene-1-carboxylate -> 2-Succinyl-6-hydroxy-2,4-cyclohexadiene-1-carboxylate + Pyruvate | cytosol | 4.2.99.20 | WP_024372723.1 | -
4-Hydroxy-L-threonine synthase | H2O + O-Phospho-4-hydroxy-L-threonine -> 4-Hydroxy-L-threonine + Phosphate | cytosol | 4.2.3.1 | WP_020335912.1 | -
4-Hydroxy-L-threonine kinase | 4-Hydroxy-L-threonine + ATP -> ADP + H+ + O-Phospho-4-hydroxy-L-threonine | cytosol | 2.7.1 | WP_020335911.1 | -
4-amino-2-methyl-5-phosphomethylpyrimidine synthetase | 5-amino-1-(5-phospho-D-ribosyl)imidazole + H2O -> 4-Amino-2-methyl-5-phosphomethylpyrimidine + 2 Formate + 4 H+ | cytosol | - | WP_020333407.1 | -
Phosphomethylpyrimidine kinase | 4-Amino-2-methyl-5-phosphomethylpyrimidine + ATP -> 2-Methyl-4-amino-5-hydroxymethylpyrimidine diphosphate + ADP | cytosol | 2.7.4.7 | WP_020335114.1 | -
2-Methyl-4-amino-5-hydroxymethylpyrimidine diphosphatase | 2-Methyl-4-amino-5-hydroxymethylpyrimidine diphosphate + H2O -> 4-Amino-2-methyl-5-phosphomethylpyrimidine + H+ + Phosphate | cytosol | - | WP_014231921.1 | -
4-amino-2-methyl-5-phosphomethylpyrimidine synthetase | 5-amino-1-(5-phospho-D-ribosyl)imidazole + H2O + NAD+ -> 4-Amino-2-methyl-5-phosphomethylpyrimidine + 2 Formate + 3 H+ + NADH | cytosol | - | WP_020333407.1 | -
Aspartate 1-decarboxylase | L-Aspartate + H+ -> Beta-Alanine + CO2 | cytosol | 4.1.1.15 | WP_020333004.1 | -
Pantothenate synthase | Beta-Alanine + ATP + (R)-Pantoate -> AMP + H+ + (R)-Pantothenate + Diphosphate | cytosol | 6.3.2.1 | WP_020333938.1 | -
Pantothenate kinase | ATP + (R)-Pantothenate -> D-4'-Phosphopantothenate + ADP + H+ | cytosol | 2.7.1.33 | WP_020334016.1 | -
Phosphopantothenate-cysteine ligase | D-4'-Phosphopantothenate + CTP + L-Cysteine -> N-((R)-4-Phosphopantothenoyl)-L-cysteine + CMP + H+ + Diphosphate | cytosol | 6.3.2.5 | WP_020335718.1 | -
Phosphopantothenoylcysteine decarboxylase | N-((R)-4-Phosphopantothenoyl)-L-cysteine + H+ -> CO2 + Pantetheine 4'-phosphate | cytosol | 4.1.1.36 | WP_020335718.1 | -
Pantetheine-phosphate adenylyltransferase | ATP + H+ + Pantetheine 4'-phosphate -> Dephospho-CoA + Diphosphate | cytosol | 2.7.7.3 | WP_020335722.1 | -
Dephospho-CoA kinase | ATP + Dephospho-CoA -> ADP + CoA + H+ | cytosol | 2.7.1.24 | WP_020333951.1 | -
L-aspartate oxidase | L-Aspartate + Ubiquinone-8 -> H+ + Iminoaspartate + Ubiquinol-8 | cytosol | - | WP_014233002.1 | -
L-aspartate oxidase | L-Aspartate + Fumarate -> H+ + Iminoaspartate + Succinate | cytosol | 1.5.99 | WP_014233002.1 | -
L-aspartate oxidase | L-Aspartate + O2 -> H+ + Hydrogen peroxide + Iminoaspartate | cytosol | 1.4.3.16 | WP_014233002.1 | -
Biotin synthase (ala-L producing) | L-Cysteine + Dethiobiotin -> L-Alanine + Biotin + 2 H+ | cytosol | - | WP_014231463.1 | -
Biotin synthase | S-Adenosyl-L-methionine + Dethiobiotin + Sulfur -> Biotin + 5'-Deoxyadenosine + H+ + L-Methionine | cytosol | 2.8.1.6 | WP_014231463.1 | -
Cobinamide adenyltransferase | ATP + Cobinamide + H+ <-> Adenosyl cobinamide + Inorganic triphosphate | cytosol | 2.5.1.17 | WP_014232502.1 | -
Cob(I)alamin adenosyltransferase | ATP + Cob(I)alamin + H+ <-> Adenosylcobalamin + Inorganic triphosphate | cytosol | 2.5.1.17 | WP_014232502.1 | -
Cobinamide adenyltransferase | ATP + Cobinamide + H2O -> Adenosyl cobinamide + Phosphate + Diphosphate | cytosol | - | WP_014232502.1 | -
Cob(I)alamin adenosyltransferase | ATP + Cob(I)alamin + H2O -> Adenosylcobalamin + Phosphate + Diphosphate | cytosol | 2.5.1.17 | WP_014232502.1 | -
Chorismate pyruvate lyase | Chorismate -> 4-Hydroxybenzoate + Pyruvate | cytosol | 4.1.3.40 | WP_020334038.1 | -
Cyclic pyranopterin monophosphate synthase | GTP + H2O -> Cyclic pyranopterin monophosphate + Diphosphate | cytosol | 4.1.99.18 | WP_014232530.1 and WP_014232532.1 | -
3,4-Dihydroxy-2-butanone-4-phosphate synthase | D-Ribulose 5-phosphate -> 3,4-dihydroxy-2-butanone 4-phosphate + Formate + H+ | cytosol | 4.1.99.12 | WP_014231011.1 or WP_014233750.1 or WP_020335545.1 | -
Riboflavin synthase | 4-(1-D-Ribitylamino)-5-aminouracil + 3,4-dihydroxy-2-butanone 4-phosphate -> 6,7-Dimethyl-8-(1-D-ribityl)lumazine + 2 H2O + Phosphate | cytosol | 2.5.1.78 | WP_014231012.1 or WP_020333251.1 | -
Riboflavin synthase | 2 6,7-Dimethyl-8-(1-D-ribityl)lumazine -> 4-(1-D-Ribitylamino)-5-aminouracil + Riboflavin | cytosol | 2.5.1.9 | WP_014231012.1 or WP_020333699.1 | -
Flavin reductase | H+ + NADPH + Riboflavin -> NADP+ + Reduced riboflavin | cytosol | 1.5.1.41 | WP_020333378.1 or WP_020334601.1 or (WP_020334599.1 and WP_020334601.1) | -
Flavin reductase (NAD) | H+ + NADH + Riboflavin -> NAD+ + Reduced riboflavin | cytosol | 1.5.1.41 | WP_020333378.1 | -
Riboflavin kinase | ATP + Riboflavin -> ADP + FMN + H+ | cytosol | 2.7.1.26 | WP_020335201.1 or WP_020335928.1 | -
FMN adenylyltransferase | ATP + FMN + H+ -> FAD + Diphosphate | cytosol | 2.7.7.2 | WP_020335928.1 | -
FMN reductase | FMN + H+ + NADH -> Reduced FMN + NAD+ | cytosol | 1.5.1.42 | WP_014233684.1 or WP_020333378.1 or WP_020334193.1 | -
FMN reductase | FMN + H+ + NADPH -> Reduced FMN + NADP+ | cytosol | 1.5.1.39 | WP_014233684.1 or WP_020333378.1 or WP_020334601.1 or (WP_020334599.1 and WP_020334601.1) | -
Erythrose 4-phosphate dehydrogenase | D-Erythrose 4-phosphate + H2O + NAD+ <-> 4-Phospho-D-erythronate + 2 H+ + NADH | cytosol | 1.2.1.72 | WP_014232584.1 or WP_014233020.1 or WP_020334051.1 | -
Erythronate 4-phosphate (4per) dehydrogenase | 4-Phospho-D-erythronate + NAD+ <-> H+ + NADH + 2-Oxo-3-hydroxy-4-phosphobutanoate | cytosol | 1.1.1.290 | WP_020334568.1 | -
FAD reductase | FAD + H+ + NADH -> FADH2 + NAD+ | cytosol | 1.5.1.45 | WP_020333378.1 | -
FAD reductase | FAD + H+ + NADPH -> FADH2 + NADP+ | cytosol | 1.5.1.45 | WP_020334601.1 or (WP_020334599.1 and WP_020334601.1) | -
Fe(III) reduction | FADH2 + 2 Fe3+ -> FAD + 2 Fe2+ + 2 H+ | cytosol | - | WP_020333378.1 | -
GDP diphosphokinase | ATP + GDP -> AMP + H+ + Guanosine 3',5'-bis(diphosphate) | cytosol | 2.7.6.5 | WP_014230559.1 or WP_014232988.1 | -
Guanosine-3',5'-bis(diphosphate) 3'-diphosphatase | H2O + Guanosine 3',5'-bis(diphosphate) -> GDP + Diphosphate | cytosol | 3.1.7.2 | WP_014230559.1 | -
Glutathione hydralase (periplasmic) | Reduced glutathione + H2O -> Cys-Gly + L-Glutamate | periplasm | 3.4.19, 3.4.19.13 | WP_024372667.1 | -
GTP cyclohydrolase I | GTP + H2O -> 2-Amino-4-hydroxy-6-(erythro-1,2,3-trihydroxypropyl)dihydropteridine triphosphate + Formate + H+ | cytosol | 3.5.4.16 | WP_014233818.1 | -
Dihydroneopterin triphosphate pyrophosphatase | 2-Amino-4-hydroxy-6-(erythro-1,2,3-trihydroxypropyl)dihydropteridine triphosphate + H2O -> Dihydroneopterin monophosphate + H+ + Diphosphate | cytosol | 3.6.1.67 | WP_005381953.1 or WP_014230810.1 or WP_020333284.1 or WP_020333387.1 | -
Dihydroneopterin monophosphate dephosphorylase | Dihydroneopterin monophosphate + H2O -> Dihydroneopterin + Phosphate | cytosol | 3.6.1.- | WP_005381953.1 or WP_020333284.1 or WP_020333387.1 | -
Dihydroneopterin aldolase reversible | Dihydroneopterin <-> 6-hydroxymethyl dihydropterin + Glycolaldehyde | cytosol | 4.1.2.25 | WP_014230757.1 | -
6-hydroxymethyl-dihydropterin pyrophosphokinase | 6-hydroxymethyl dihydropterin + ATP -> 6-hydroxymethyl-dihydropterin pyrophosphate + AMP + H+ | cytosol | 2.7.6.3 | WP_014232935.1 or WP_020335867.1 | -
GTP cyclohydrolase II (25drapp) | GTP + 3 H2O -> 2,5-Diamino-6-(ribosylamino)-4-(3H)-pyrimidinone 5'-phosphate + Formate + 2 H+ + Diphosphate | cytosol | 3.5.4.25 | WP_020335545.1 | -
Diaminohydroxyphosphoribosylaminopryrimidine deaminase (25drapp) | 2,5-Diamino-6-(ribosylamino)-4-(3H)-pyrimidinone 5'-phosphate + H+ + H2O -> 5-Amino-6-(5'-phosphoribosylamino)uracil + Ammonium | cytosol | 3.5.4.26 | WP_014234077.1 or WP_020333698.1 | -
5-amino-6-(5-phosphoribosylamino)uracil reductase | 5-Amino-6-(5'-phosphoribosylamino)uracil + H+ + NADPH -> 5-Amino-6-(5'-phosphoribitylamino)uracil + NADP+ | cytosol | 1.1.1.193 | WP_014234077.1 or WP_020333698.1 | -
Pyrimidine phosphatase | 5-Amino-6-(5'-phosphoribitylamino)uracil + H2O -> 4-(1-D-Ribitylamino)-5-aminouracil + Phosphate | cytosol | 3.1.3.- | - | -
GTP diphosphokinase | ATP + GTP -> AMP + Guanosine 3'-diphosphate 5'-triphosphate + H+ | cytosol | 2.7.6.5 | WP_014232988.1 | -
Guanosine 3'-diphosphate 5'-triphosphate 3'-diphosphatase | Guanosine 3'-diphosphate 5'-triphosphate + H2O -> GTP + Diphosphate | cytosol | 3.1.7.2 | WP_014230559.1 | -
Guanosine-5'-triphosphate,3'-diphosphate diphosphatase | Guanosine 3'-diphosphate 5'-triphosphate + H2O -> H+ + Phosphate + Guanosine 3',5'-bis(diphosphate) | cytosol | 3.6.1.40 | WP_014230908.1 or WP_014233350.1 | -
Hydroxyethylthiazole kinase | 4-Methyl-5-(2-hydroxyethyl)-thiazole + ATP -> 4-Methyl-5-(2-phosphoethyl)-thiazole + ADP + H+ | cytosol | 2.7.1.50 | WP_020335110.1 | -
Hydroxymethylpyrimidine kinase (ATP) | 4-Amino-5-hydroxymethyl-2-methylpyrimidine + ATP -> 4-Amino-2-methyl-5-phosphomethylpyrimidine + ADP + H+ | cytosol | 2.7.1.49 | WP_020333481.1 or WP_020335114.1 or WP_024372734.1 | -
Isochorismate synthase | Chorismate <-> Isochorismate | cytosol | 5.4.4.2 | WP_024372724.1 or WP_024372726.1 | -
Isochorismatase | H2O + Isochorismate -> 2,3-Dihydro-2,3-dihydroxybenzoate + Pyruvate | cytosol | 3.3.2.1 | WP_020336120.1 | -
2,3-dihydro-2,3-dihydroxybenzoate dehydrogenase | 2,3-Dihydro-2,3-dihydroxybenzoate + NAD+ <-> 2,3-Dihydroxybenzoate + H+ + NADH | cytosol | 1.3.1.28 | WP_020336115.1 | -
2,3-dihydroxybenzoate adenylate synthase | 2,3-Dihydroxybenzoate + ATP + H+ -> (2,3-Dihydroxybenzoyl)adenylate + Diphosphate | cytosol | 2.7.7.58 | WP_024372725.1 | -
Enterochelin synthase | 3 (2,3-Dihydroxybenzoyl)adenylate + 3 L-seryl-AMP -> 6 AMP + Enterochelin + 9 H+ | cytosol | - | WP_020336123.1 | -
Enterochelin synthase | 3 (2,3-Dihydroxybenzoyl)adenylate + 3 L-seryl-AMP -> 6 AMP + Enterochelin + 6 H+ | cytosol | - | WP_020336123.1 | -
Lipoyl(octanoyl) transferase | H+ + Octanoyl-ACP (n-C8:0ACP) -> Acyl carrier protein + Octanoate (protein bound) | cytosol | - | WP_014231043.1 | -
3-methyl-2-oxobutanoate hydroxymethyltransferase | 3-Methyl-2-oxobutanoate + H2O + 5,10-Methylenetetrahydrofolate -> 2-Dehydropantoate + 5,6,7,8-Tetrahydrofolate | cytosol | 2.1.2.11 | WP_020333937.1 | -
2-dehydropantoate 2-reductase | 2-Dehydropantoate + H+ + NADPH -> NADP+ + (R)-Pantoate | cytosol | 1.1.1.169 | WP_020334303.1 or WP_020336240.1 or WP_020336380.1 | -
NAD diphosphatase | H2O + NAD+ -> AMP + 2 H+ + NMN | cytosol | 3.6.1.9 | WP_020333353.1 or WP_020334705.1 | -
NAD kinase | ATP + NAD+ -> ADP + H+ + NADP+ | cytosol | 2.7.1.23 | WP_014230981.1 | -
NAD synthase (nh3) | ATP + Deamino-NAD+ + Ammonium -> AMP + H+ + NAD+ + Diphosphate | cytosol | 6.3.1.5 | WP_020333748.1 or WP_020335374.1 | -
Nmn hydrolysis | H2O + NMN -> Phosphate + N Ribosylnicotinamide C11H15N2O5 | extracellular space | 3.1.3.5 | WP_014232353.1 or WP_020334599.1 | -
Nicotinamidase | H2O + Nicotinamide -> Nicotinate + Ammonium | cytosol | 3.5.1.19 | WP_020334401.1 | -
Nicotinic acid mononucleotide pyrophosphorylase | ATP + H2O + Nicotinate + 5-Phospho-alpha-D-ribose 1-diphosphate -> ADP + Nicotinate D-ribonucleotide + Phosphate + Diphosphate | cytosol | 6.3.4.21 | WP_024373014.1 | -
Octanoate non-lipoylated apo domain ligase | ATP + H+ + Octanoate (n-C8:0) -> AMP + Octanoate (protein bound) + Diphosphate | cytosol | - | WP_014232863.1 | -
Pyridoxamine kinase | ATP + Pyridoxamine -> ADP + H+ + Pyridoxamine 5'-phosphate | cytosol | 2.7.1.35 | WP_020333481.1 | -
(L-seryl)adenylate synthase | ATP + H+ + L-Serine <-> Diphosphate + L-seryl-AMP | cytosol | - | WP_020336121.1 | -
Thiamine kinase | ATP + Thiamin -> ADP + H+ + Thiamin monophosphate | cytosol | 2.7.1.89 | WP_020332842.1 | -
Tyrosine lyase | S-Adenosyl-L-methionine + NADPH + L-Tyrosine -> P-Cresol + 5'-Deoxyadenosine + Dehydroglycine + H+ + L-Methionine + NADP+ | cytosol | 4.1.99.19 | WP_024372573.1 | -

Genes: WP_014231921.1, WP_020335911.1, WP_020335912.1, WP_014230819.1, WP_020335636.1, WP_024372812.1, WP_014233193.1, WP_020335521.1, WP_020333718.1, WP_020334819.1, WP_014230498.1, WP_014230655.1, WP_014235069.1, WP_020333407.1, WP_014234077.1, WP_020333698.1, WP_020333004.1, WP_014233002.1, WP_020334183.1, WP_020333260.1, WP_020333264.1, WP_014231463.1, WP_014232502.1, WP_020333321.1, WP_020334038.1, WP_014232530.1, WP_014232532.1, WP_020333539.1, WP_020336290.1, WP_024372823.1, WP_014231011.1, WP_014233750.1, WP_020335545.1, WP_020336115.1, WP_024372725.1, WP_014230714.1, WP_020334565.1, WP_020335798.1, WP_014230700.1, WP_020336154.1, WP_014231359.1, WP_014230757.1, WP_020333908.1, WP_014231017.1, WP_014232467.1, WP_020335931.1, WP_005381953.1, WP_020333284.1, WP_020333387.1, WP_014230810.1, WP_020333951.1, WP_020334303.1, WP_020336240.1, WP_020336380.1, WP_020335145.1, WP_014231016.1, WP_014232584.1, WP_014233020.1, WP_020334051.1, WP_020336123.1, WP_020333378.1, WP_020334601.1, WP_020334599.1, WP_020335086.1, WP_020336063.1, WP_020333364.1, WP_020335928.1, WP_014233684.1, WP_020334193.1, WP_014232904.1, WP_014230559.1, WP_014232988.1, WP_020333954.1, WP_020333322.1, WP_020333333.1, WP_020333935.1, WP_020336250.1, WP_024372667.1, WP_020333997.1, WP_014233818.1, WP_014230908.1, WP_014233350.1, WP_020334037.1, WP_014234638.1, WP_020336008.1, WP_020335110.1, WP_020334065.1, WP_020333481.1, WP_020335114.1, WP_024372734.1, WP_014232935.1, WP_020335867.1, WP_020333815.1, WP_014230929.1, WP_014230930.1, WP_020333816.1, WP_014233338.1, WP_014230931.1, WP_024372724.1, WP_024372726.1, WP_020336120.1, WP_020334385.1, WP_014231043.1, WP_014231042.1, WP_014230940.1, WP_014233608.1, WP_014230845.1, WP_014231139.1, WP_014232982.1, WP_020333970.1, WP_020335669.1, WP_020333937.1, WP_014232531.1, WP_020335667.1, WP_014232810.1, WP_020334182.1, WP_020333353.1, WP_020334705.1, WP_014230981.1, WP_020333748.1, WP_020335374.1, WP_024373014.1, WP_014232353.1, WP_020334401.1, WP_020333946.1, WP_014233705.1, WP_014230710.1, WP_014232863.1, WP_031779177.1, WP_020333380.1, WP_020336278.1, WP_020336152.1, WP_020333938.1, WP_014235106.1, WP_020334188.1, WP_020335840.1, WP_020333976.1, WP_020334568.1, WP_020334016.1, WP_031779279.1, WP_020335718.1, WP_020333323.1, WP_020333588.1, WP_020335722.1, WP_020334055.1, WP_020332896.1, WP_020335201.1, WP_014231012.1, WP_020333251.1, WP_020333699.1, WP_020334306.1, WP_020334304.1, WP_020336121.1, WP_020335085.1, WP_024372723.1, WP_020334837.1, WP_020335811.1, WP_020336156.1, WP_020336155.1, WP_020333701.1, WP_014231378.1, WP_014232522.1, WP_014231021.1, WP_020333402.1, WP_024372573.1, WP_024372572.1, WP_020333404.1, WP_014232806.1, WP_020332842.1, WP_020333406.1, WP_020335109.1, WP_014232761.1, WP_014233342.1, WP_014233341.1, WP_020334704.1